EMBL GEMs Tetrasphaera australiensis Ben110: Inorganic Ion Transport and Metabolism
Organism: Tetrasphaera australiensis Ben110
33 reactions and 18 genes.
The model file names no subsystems; reactions are grouped by the subsystem or pathway that their identifiers have in BiGG, VMH, KEGG or MetaCyc, so a group may be only a fragment of its pathway.

1. Arsenate reductase (ASR), EC 1.20.4.1
   Arsenate + 2 Reduced glutathione -> Arsenite + Oxidized glutathione + H2O  (cytosol)
   Genes: WP_048696785.1

2. Chloride transport out via proton antiport (2:1) (periplasm) (CLt3_2pp)
   H+ [cytosol] + 2 Chloride [periplasm] -> 2 Chloride [cytosol] + H+ [periplasm]

3. Cobalt (Co+2) ABC transporter (periplasm) (COBALT2abcpp)
   ATP [cytosol] + Co2+ [cytosol] + H2O [cytosol] -> ADP [cytosol] + H+ [cytosol] + Phosphate [cytosol] + Co2+ [periplasm]
   Genes: WP_048699812.1

4. Cobalt (Co+2) transport out via proton antiport (periplasm) (COBALT2t3pp)
   Co2+ [cytosol] + H+ [periplasm] -> H+ [cytosol] + Co2+ [periplasm]
   Genes: WP_048696224.1 or WP_083433618.1

5. Cuprous Oxidase (Cu+1) (CU1Opp), EC 1.16.3
   4 Cu+ + 4 H+ + O2 -> 4 Cu2+ + 2 H2O  (periplasm)
   Genes: WP_083433655.1

6. Copper (Cu+2) ABC transporter (periplasm) (CU2abcpp), EC 3.6.3.4
   ATP [cytosol] + Cu2+ [cytosol] + H2O [cytosol] -> ADP [cytosol] + H+ [cytosol] + Phosphate [cytosol] + Cu2+ [periplasm]
   Genes: WP_048699812.1 or WP_048700161.1

7. FMNH2-dependent monooxygenase (methanesulfonate) (FDMO2), EC 1.14.14.5
   Reduced FMN + Methanesulfonate + O2 -> Formaldehyde + FMN + H+ + H2O + Sulfite  (cytosol)
   Genes: WP_083433870.1

8. Mercury (Hg+2) ABC transporter (periplasm) (HG2abcpp)
   ATP [cytosol] + H2O [cytosol] + Hg2+ [cytosol] -> ADP [cytosol] + H+ [cytosol] + Phosphate [cytosol] + Hg2+ [periplasm]
   Genes: WP_048699812.1

9. Mercury (Hg+2) transport out via proton antiport (periplasm) (HG2t3pp)
   Hg2+ [cytosol] + H+ [periplasm] -> H+ [cytosol] + Hg2+ [periplasm]
   Genes: WP_048696224.1

10. Potassium transport in via proton symport (periplasm) (Kt2pp)
   H+ [periplasm] + Potassium [periplasm] -> H+ [cytosol] + Potassium [cytosol]
   Genes: WP_048696916.1 or WP_048698074.1

11. Magnesium (Mg+2) ABC transporter (ubtake, periplasm) (MG2uabcpp), EC 3.6.3.2
   ATP [cytosol] + H2O [cytosol] + Magnesium [periplasm] -> ADP [cytosol] + H+ [cytosol] + Magnesium [cytosol] + Phosphate [cytosol]
   Genes: WP_048696889.1

12. Sodium proton antiporter (H:NA is 2) (periplasm) (NAt3_2pp)
   Sodium [cytosol] + 2 H+ [periplasm] -> 2 H+ [cytosol] + Sodium [periplasm]
   Genes: WP_048701152.1

13. Sodium transport out via proton antiport (cytoplasm to periplasm) (NAt3pp)
   Sodium [cytosol] + H+ [periplasm] -> H+ [cytosol] + Sodium [periplasm]
   Genes: WP_048697286.1

14. Ammonia reversible transport (periplasm) (NH4tpp)
   Ammonium [periplasm] <-> Ammonium [cytosol]
   Genes: none (spontaneous)

15. Nickle (Ni+2) ABC transporter (periplasm) (NI2abcpp), EC 3.6.3.24
   ATP [cytosol] + H2O [cytosol] + Nickel [cytosol] -> ADP [cytosol] + H+ [cytosol] + Phosphate [cytosol] + Nickel [periplasm]
   Genes: WP_048699812.1

16. Nickle (Ni+2) transport out via proton antiport (periplasm) (NI2t3pp)
   Nickel [cytosol] + H+ [periplasm] -> H+ [cytosol] + Nickel [periplasm]
   Genes: WP_048696224.1 or WP_083433618.1

17. NO transport (diffusion) (NOtpp)
   Nitric oxide [periplasm] <-> Nitric oxide [cytosol]
   Genes: none (spontaneous)

18. O2 transport via diffusion (periplasm) (O2tpp)
   O2 [periplasm] <-> O2 [cytosol]
   Genes: none (spontaneous)

19. Phosphate reversible transport via symport (periplasm) (PIt2rpp)
   H+ [periplasm] + Phosphate [periplasm] <-> H+ [cytosol] + Phosphate [cytosol]
   Genes: WP_048702023.1

20. Sulfate transport in via proton symport (periplasm to cytoplasm) (SO4t2pp)
   H+ [periplasm] + Sulfate [periplasm] -> H+ [cytosol] + Sulfate [cytosol]

21. Cadmium (Cd+2) ABC transporter (periplasm) (CD2abcpp), EC 3.6.3.46
   ATP [cytosol] + Cadmium [cytosol] + H2O [cytosol] -> ADP [cytosol] + H+ [cytosol] + Phosphate [cytosol] + Cadmium [periplasm]
   Genes: WP_048699812.1

22. Cadmium (+2) transport in via permease (no H+) (CD2tpp)
   Cadmium [periplasm] -> Cadmium [cytosol]

23. Cadmium (Cd+2) transport out via proton antiport (periplasm) (CD2t3pp)
   Cadmium [cytosol] + H+ [periplasm] -> H+ [cytosol] + Cadmium [periplasm]
   Genes: WP_048696224.1 or WP_083433618.1

24. Iron (II) transport via ABC system (periplasm) (FE2abcpp)
   ATP [cytosol] + H2O [cytosol] + Fe2+ [periplasm] -> ADP [cytosol] + Fe2+ [cytosol] + H+ [cytosol] + Phosphate [cytosol]
   Genes: WP_048698341.1

25. Iron (Fe+2) transport out via proton antiport (periplasm) (FE2t3pp)
   Fe2+ [cytosol] + H+ [periplasm] -> H+ [cytosol] + Fe2+ [periplasm]
   Genes: WP_048696224.1

26. Ferroxidase (FEROpp), EC 1.16.3.1
   4 Fe2+ + 4 H+ + O2 -> 4 Fe3+ + 2 H2O  (periplasm)
   Genes: WP_083433655.1

27. Manganese (Mn+2) transport out via proton antiport (periplasm) (MN2t3pp)
   Mn2+ [cytosol] + H+ [periplasm] -> H+ [cytosol] + Mn2+ [periplasm]
   Genes: WP_048696224.1 or WP_083433618.1

28. Manganese Mn2 transport via ABC system periplasm (MNabc_1), EC 3.6.3.35
   ATP [cytosol] + H2O [cytosol] + Mn2+ [periplasm] -> ADP [cytosol] + H+ [cytosol] + Mn2+ [cytosol] + Phosphate [cytosol]
   Genes: WP_048697374.1 and WP_048697377.1 and WP_048697380.1

29. Nitrite transport in via proton symport, reversible (periplasm) (NO2t2rpp)
   H+ [periplasm] + Nitrite [periplasm] <-> H+ [cytosol] + Nitrite [cytosol]
   Genes: WP_083433729.1

30. Nitrate transport in via nitrite antiport (periplasm) (NO3t7pp)
   Nitrite [cytosol] + Nitrate [periplasm] -> Nitrate [cytosol] + Nitrite [periplasm]
   Genes: WP_083433729.1

31. Zinc (Zn+2) ABC transporter, efflux (periplasm) (ZN2abcpp), EC 3.6.3.5
   ATP [cytosol] + H2O [cytosol] + Zinc [cytosol] -> ADP [cytosol] + H+ [cytosol] + Phosphate [cytosol] + Zinc [periplasm]
   Genes: WP_048699812.1

32. Zinc (Zn+2) transport via ABC system (periplasm) (ZNabcpp), EC 3.6.3.5
   ATP [cytosol] + H2O [cytosol] + Zinc [periplasm] -> ADP [cytosol] + H+ [cytosol] + Phosphate [cytosol] + Zinc [cytosol]
   Genes: WP_048697374.1 and WP_048697377.1 and WP_048697380.1

33. Zinc (Zn+2) transport out via proton antiport (periplasm) (ZN2t3pp)
   Zinc [cytosol] + H+ [periplasm] -> H+ [cytosol] + Zinc [periplasm]
   Genes: WP_048696224.1 or WP_083433618.1